Organism: Caenorhabditis elegans

Inferred computationally, by protein orthology, from the curated human pathway; names of forms and residue numbers follow that pathway's proteins.

Steps:

Step 1. Activation of RAS by RasGRP1 and RasGRP3
Reaction: p21 RAS:GDP [plasma membrane] + GTP [cytosol] → GDP [cytosol] + p21 RAS:GTP [plasma membrane]
Catalysed by: p-RASGRP1,3:DAG [plasma membrane], guanyl-nucleotide exchange factor activity (active unit: phospho-rgef-1)
Where:
  p21 RAS:GDP = complex of GDP, mature p21 RAS
  mature p21 RAS = any of S-Farn-Me-PalmS KRAS4A (let-60), S-Farn-Me PalmS NRAS (let-60), S-Farn-Me-2xPalmS HRAS (let-60), S-Farn-Me KRAS4B (let-60)
  S-Farn-Me-PalmS KRAS4A (let-60): with S-farnesyl-L-cysteine methyl ester at 186, S-palmitoyl-L-cysteine at 180
  S-Farn-Me PalmS NRAS (let-60): with S-farnesyl-L-cysteine methyl ester at 186, S-palmitoyl-L-cysteine at 181
  S-Farn-Me-2xPalmS HRAS (let-60): with S-farnesyl-L-cysteine methyl ester at 186, S-palmitoyl-L-cysteine at 181, S-palmitoyl-L-cysteine at 184
  S-Farn-Me KRAS4B (let-60): with S-farnesyl-L-cysteine methyl ester at 185
  p21 RAS:GTP = complex of mature p21 RAS, GTP
  p-RASGRP1,3:DAG = complex of phospho-rgef-1, DAG
  phospho-rgef-1: with O-phospho-L-threonine at 184
  DAG = 1,2-diacyl-sn-glycerol
References, PMID: 11221888, 10777492, 10934204, 10835426, 17283063

Participating genes (2): let-60, rgef-1

These steps make up the pathway: Activation of RAS in B cells
Reactome R-CEL-1169092; GO: Ras protein signal transduction (GO:0007265)

Parent pathway: Downstream signaling events of B Cell Receptor (BCR)

References, PMID: 11221888, 12730099, 15657177, 10777492, 10934204, 10835426, 17283063